A KEGG organism pathway
Organism: Deinococcus irradiatisoli (Prokaryotes > Bacteria > Deinococcota > Deinococcus)
Derived from the reference map by orthology, which does not show that the pathway is active here.

[Interactions and regulation (reference wiring, genes placed by orthology)]
* Key: -> activation, -| inhibition, => induced expression, =| repressed expression, --- binding, -+- dissociation, ..> indirect effect, -/- lost interaction, ... state change.
* DKM44_09705 [luxS] is linked to R-THMF (relation type not given)

[Genes]
* DKM44_09705: S-ribosylhomocysteine lyase [K07173; EC 4.4.1.21]
* trpE (DKM44_08010): anthranilate synthase component I [K01657; EC 4.1.3.27]
* DKM44_08020: aminodeoxychorismate/anthranilate synthase component II [K01658; EC 4.1.3.27]
* DKM44_09910: 3-deoxy-7-phosphoheptulonate synthase [K01626; EC 2.5.1.54]
* DKM44_11545: 3-deoxy-7-phosphoheptulonate synthase [K01626; EC 2.5.1.54]
* DKM44_05205: branched-chain amino acid ABC transporter substrate-binding protein [K01999]
* DKM44_09835: branched-chain amino acid ABC transporter substrate-binding protein [K01999]
* DKM44_10655: ethanolamine utilization protein EutJ [K01999]
* DKM44_10905: branched chain amino acid ABC transporter substrate-binding protein [K01999]
* DKM44_11895: branched-chain amino acid ABC transporter substrate-binding protein [K01999]
* DKM44_13935: branched-chain amino acid ABC transporter substrate-binding protein [K01999]
* DKM44_09830: branched-chain amino acid ABC transporter permease [K01997]
* DKM44_09930: branched-chain amino acid ABC transporter permease [K01997]
* DKM44_10910: branched-chain amino acid ABC transporter permease [K01997]
* DKM44_11900: flagellar biosynthesis protein FlgM [K01997]
* DKM44_13930: branched-chain amino acid ABC transporter permease [K01997]
* DKM44_09825: branched-chain amino acid ABC transporter permease [K01998]
* DKM44_09935: branched-chain amino acid ABC transporter permease [K01998]
* DKM44_10915: branched-chain amino acid ABC transporter permease [K01998]
* DKM44_11905: branched-chain amino acid ABC transporter permease [K01998]
* DKM44_13925: metal-dependent hydrolase [K01995]
* DKM44_09845: ABC transporter ATP-binding protein [K01995]
* livG (DKM44_09940): high-affinity branched-chain amino acid ABC transporter ATP-binding protein LivG [K01995]
* DKM44_10920: ABC transporter ATP-binding protein [K01995]
* livG (DKM44_11910): high-affinity branched-chain amino acid ABC transporter ATP-binding protein LivG [K01995]
* DKM44_09840: ABC transporter ATP-binding protein [K01996]
* livF (DKM44_09945): branched-chain amino acid ABC transporter ATP-binding protein [K01996]
* DKM44_10925: ABC transporter ATP-binding protein [K01996]
* DKM44_11915: ABC transporter ATP-binding protein [K01996]
* DKM44_13920: ABC transporter ATP-binding protein [K01996]
* DKM44_13275: MBL fold metallo-hydrolase [K13075; EC 3.1.1.81]
* DKM44_02630: long-chain fatty acid--CoA ligase [K01897; EC 6.2.1.3]
* DKM44_02690: transcriptional regulator [K10914]
* DKM44_07295: Crp/Fnr family transcriptional regulator [K10914]
* DKM44_08675: Crp/Fnr family transcriptional regulator [K10914]
* DKM44_10990: hypothetical protein [K09936]
* DKM44_10995: hypothetical protein [K09936]
* DKM44_03965: peptide ABC transporter substrate-binding protein [K02035]
* DKM44_04045: peptide ABC transporter substrate-binding protein [K02035]
* DKM44_08145: ABC transporter substrate-binding protein [K02035]
* DKM44_10415: peptide ABC transporter substrate-binding protein [K02035]
* DKM44_10930: ABC transporter substrate-binding protein [K02035]
* DKM44_11335: ABC transporter substrate-binding protein [K02035]
* DKM44_11470: ABC transporter substrate-binding protein [K02035]
* DKM44_12575: ABC transporter substrate-binding protein [K02035]
* DKM44_14220: peptide ABC transporter substrate-binding protein [K02035]
* DKM44_14975: ABC transporter substrate-binding protein [K02035]
* DKM44_04040: peptide ABC transporter permease [K02033]
* DKM44_08135: glutathione ABC transporter permease GsiC [K02033]
* DKM44_10935: peptide ABC transporter permease [K02033]
* DKM44_11475: ABC transporter substrate-binding protein [K02033]
* DKM44_12580: peptide ABC transporter permease [K02033]
* DKM44_14225: glutathione ABC transporter permease GsiC [K02033]
* DKM44_14970: diguanylate cyclase [K02033]
* DKM44_04035: peptide ABC transporter permease [K02034]
* DKM44_08140: glutathione ABC transporter permease GsiD [K02034]
* DKM44_10940: ABC transporter permease [K02034]
* DKM44_11480: ABC transporter permease [K02034]
* DKM44_12585: D,D-dipeptide ABC transporter permease [K02034]
* DKM44_14230: peptide ABC transporter permease [K02034]
* DKM44_14965: peptide ABC transporter permease [K02034]
* dppD (DKM44_11485): dipeptide ABC transporter ATP-binding protein DppD [K02031]
* DKM44_11490: peptide ABC transporter ATP-binding protein [K02032]
* DKM44_04240: preprotein translocase YidC [K03217]
* DKM44_01220: serine protease [K14645; EC 3.4.21.-]
* DKM44_10960: serine protease [K14645; EC 3.4.21.-]
* DKM44_11960: protein translocase subunit SecDF [K12257]
* DKM44_05380: preprotein translocase subunit SecE [K03073]
* secG (DKM44_11465): preprotein translocase subunit SecG [K03075]
* DKM44_01615: preprotein translocase subunit SecY [K03076]
* DKM44_08915: preprotein translocase subunit SecA [K03070; EC 7.4.2.8]
* DKM44_07450: signal recognition particle-docking protein FtsY [K03110]
* ffh (DKM44_05220): signal recognition particle protein [K03106; EC 3.6.5.4]

Name of this pathway: Quorum sensing - Deinococcus irradiatisoli
KEGG pathway dez02024
Class: Cellular Processes > Cellular community - prokaryotes
